N(7)-methylguanine-tRNA biosynthesis in Pyrenophora seminiperda CCB06

Class: tRNA modification. Proteins placed by automatic annotation (unreviewed entries).

Member: tRNA (guanine(46)-N(7))-methyltransferase (EC 2.1.1.33). Genes: TRM8 (GMOD_00003156, A0A3M7M420)
  guanosine(46) in tRNA + S-adenosyl-L-methionine = N(7)-methylguanosine(46) in tRNA + S-adenosyl-L-homocysteine [RHEA:42708]
